Organism: Xenopus tropicalis

Receptors in cell-cell communication lists:
1. adgrb1: listed by ConnectomeDB2025; inferred from the human pair; PMID 30477585, 34758294
2. adgrb3: listed by ConnectomeDB2025; inferred from the human pair; PMID 34758294

Ligand: rtn4r